(3E)-4,8-dimethylnona-1,3,7-triene biosynthesis I

Organism: Zea mays Il14H
Source: MaizeGDB_E2P2_Il14H E2P2 pathway table (computationally predicted pathway/genome database)

Reactions in order:
1. (2E,6E)-farnesyl diphosphate + H2O => (3S,6E)-nerolidol + diphosphate (EC 4.2.3.48; RXN-8616)
   enzyme: (3S,6E)-nerolidol synthase, encoded by Zm00028ab214370, Zm00028ab214400, Zm00028ab236780, Zm00028ab236800, Zm00028ab236810
2. H+ + (3S,6E)-nerolidol + NADPH + dioxygen => (3E)-4,8-dimethylnona-1,3,7-triene + but-1-en-3-one + NADP+ + 2 H2O (EC 1.14.13; RXN-11911)
   no enzyme is linked to this step in the database
3. (2E,6E)-farnesyl diphosphate + H2O => (3R,6E)-nerolidol + diphosphate (EC 4.2.3.49; RXN-11575)
   no enzyme is linked to this step in the database
4. H+ + (3R,6E)-nerolidol + NADPH + dioxygen => (3E)-4,8-dimethylnona-1,3,7-triene + but-1-en-3-one + NADP+ + 2 H2O (EC 1.14.13; RXN-8619)
   no enzyme is linked to this step in the database

Genes (5): Zm00028ab214370, Zm00028ab214400, Zm00028ab236780, Zm00028ab236800, Zm00028ab236810

Identifier: PWY-5434
Synonyms: nerolidol biosynthesis; 4,8-dimethyl-1,3(E),7-nonatriene biosynthesis; DMNT biosynthesis
Pathway class: (3E)-4,8-dimethylnona-1,3,7-triene biosynthesis
Linked pathways: (2E,6E)-farnesyl diphosphate -> trans, trans-farnesyl diphosphate biosynthesis
Evidence in the reference record: experimental
References: PMID 12481088, 10805454, 16580034, 10482672, 11607499, 15796607

Summary (from the reference record of this pathway):
General Background The two acyclic homoterpenes (3E)-4,8-dimethylnona-1,3,7-triene (DMNT) and 4,8,12-trimethyl-1,3,7,11-tridecatetraene (TMTT) are widespread constituents of flower fragrances. These homoterpenes are released from the foliage of many plant species following herbivore damage. These compounds are part of the arsenal used in plant tritrophic 'indirect defense', which uses the volatile compounds to attract predators of the herbivores and help them locate their prey so that they do less damage to the host plants [PMID 10517823, 16723271]. It has been suggested that DMNT might be stored as a β-glucoside of its sesquiterpenoid precursor (3S,6E)-nerolidol and is cleaved by a β-glucosidase contained in the regurgitant of the feeding insect. DMNT would then be generated by an oxidative degradation as exemplified in this pathway. Synthesis of sesquiterpenes occurs in the cytosol, however, several studies have shown that the isoprene units of DMNT originate both from the cytosolic mevalonate pathway I and the plastidic methylerythritol phosphate pathway [PMID 15796607, 16580034]. About This Pathway The FPP isoprenoid precursor to this pathway is first acted on by a terpene synthase to form nerolidol. Two different enantiomers may be formed. Different plant species have been observed to contain one or both of these enantiomers (see refs in ) and plant enzymes that produce both the R-enantiomer [PMID 12481088] and the S-enantiomer [PMID 10805454, 10482672] have been experimentally identified. The next step in the pathway is an oxidative degradation. This was long hypothesized to occur through the activity of a cytochrome p450 monooxygenase, but experimental proof was lacking until an Arabidopsis p450 enzyme, CYP82G1, was discovered that can catalyze the formation of DMNT from (3S,6E)-nerolidol when expressed in yeast [PMID 21088219]. CYP82G1 is unlikely to perform this function in planta because Arabidopsis thaliana col does not appear to have a nerolidol synthase. However, several potential orthologs of this enzyme in DMNT-producing species may be good candidates to test for DMNT synthase activty. For example, poplar produces DMNT [PMID 14756770] and has a member of the CYP82 family of enzymes, CYP82L2 with 53% amino acid identity to CYP82G1[PMID 21088219]. Although CYP82G1 acted on the (3S,6E)-nerolidol and a number of other plant species, such as Phaseolus lunatus (lima bean), exclusively act on the S-enantiomer, a broad survey of plants revealed that there are examples of species where both enantiomers can be used. And a direct test revealed that the R-enantiomer can be taken up and used by maize to produce DMNT [PMID 12481088]. Although there is now firm evidence that a cytochrome p450 enzyme can catalyze the formation of DMNT the exact mechanism of enzyme action is still being investigated. For instance, it is possible that CYP82G1 may promote the direct transformation of (3S,6E)-nerolidol to DMNT with the concomittant release of but-1-en-3-one as depicted in this pathway diagram. However, this reaction is labeled a "hypothetical" because this has not been experimentally verified. Interestingly, the formation of but-1-en-3-one has not been detected in reactions using an analogous compound TMTT when CYP82G1 is expressed in yeast (see TMTT biosynthesis)[PMID 21088219]. The authors state that but-1-en-3-one may not be detected because of its high chemical reactivity. However, it is also possible that a two-step conversion may occur that includes the formation of intermediate C-13 compound (E)-geranylacetone. This compound has been detected to exist in numerous plant species such as apple and Eucalyptus falcata [PMID 20860027, 20658674]. Several researchers have examined this (3S,6E)-nerolidol to DMNT chemical conversion in different plants ( and see refs in [PMID 21088219]), but further work will be required to clarify the exact manner in which the final step of this pathway is executed.
